AMP biosynthesis via salvage pathway in Effusibacillus lacus

Class: Purine metabolism. Proteins placed by automatic annotation (unreviewed entries).

Sub-pathway: AMP from ADP
Step 1 of 1: adenylate kinase (EC 2.7.4.3). Genes: adk (EFBL_0918, A0A292YLG1)
  AMP + ATP = 2 ADP [RHEA:12973]

Sub-pathway: AMP from adenine
Step 1 of 1: adenine phosphoribosyltransferase (EC 2.4.2.7). Genes: apt (EFBL_3129, A0A292YSK9)
  AMP + diphosphate = 5-phospho-alpha-D-ribose 1-diphosphate + adenine [RHEA:16609]
